Organism: Reinekea forsetii Hel1 31 D35, genome GCF_002795845.1 (Gammaproteobacteria); 11 of 21 orthologous groups of one pathway present.

- SUI1, Translation initiation factor 1 (eIF-1/SUI1) (COG0023): REIFOR_RS16670 (WP_100258629.1, 127 aa)
- TufA, Translation elongation factor EF-Tu, a GTPase (COG0050): REIFOR_RS15600 (WP_100258443.1, 397 aa)
- Pth, Peptidyl-tRNA hydrolase (COG0193; EC 3.1.1.29): REIFOR_RS06850 (WP_100256853.1, 196 aa)
- PrfA, Protein chain release factor RF1 (COG0216): REIFOR_RS06885 (WP_100256860.1, 361 aa)
- Efp, Translation elongation factor P (EF-P)/translation initiation factor 5A (eIF-5A) (COG0231): REIFOR_RS13860 (WP_100258128.1, 190 aa)
- Tsf, Translation elongation factor EF-Ts (COG0264): REIFOR_RS04705 (WP_100258696.1, 288 aa)
- InfC, Translation initiation factor IF-3 (COG0290): REIFOR_RS12800 (WP_319418077.1, 164 aa)
- FusA, Translation elongation factor EF-G, a GTPase (COG0480): REIFOR_RS15605 (WP_100258444.1, 699 aa)
- InfB, Translation initiation factor IF-2, a GTPase (COG0532): REIFOR_RS02420 (WP_100256043.1, 867 aa)
- PrfB, Protein chain release factor PrfB (COG1186): REIFOR_RS10955 (WP_100257600.1, 364 aa), REIFOR_RS15570 (WP_100258814.1, 137 aa)
- PrfC, Peptide chain release factor RF-3 (COG4108): REIFOR_RS15760 (WP_100258817.1, 526 aa)
Not found in this genome: InfA (COG0361), SUI2 (COG1093), GCD2 (COG1184), eRF1 (COG1503), GCD7 (COG1601), TIF6 (COG1976), EFB1 (COG2092), SelB (COG3276), TEF1 (COG5256), GCD11 (COG5257)

Pathway or system: Translation factors.
